# Protein homeostasis > ubiquitin-proteasome system > ubiquitin-fold protein conjugation > ubiquitin conjugation (ubiquitylation) > ubiquitin-ligase E3 activities > RING-domain E3 ligase activities > E3 ubiquitin ligase (DA2)

Organism: Asparagus officinalis
Source: MapMan bin assignment (PLAZA 5.0)

Genes assigned to this bin (6):
evm.TU.AsparagusV1_05.3441.V1.1, evm.TU.AsparagusV1_08.3501.V1.1, evm.TU.AsparagusV1_08.1498.V1.1, evm.TU.AsparagusV1_01.432.V1.1, evm.TU.AsparagusV1_01.1802.V1.1, evm.TU.AsparagusV1_05.1805.V1.1

Identifier: 19.2.2.1.4.3.6
Parent bin: Protein homeostasis > ubiquitin-proteasome system > ubiquitin-fold protein conjugation > ubiquitin conjugation (ubiquitylation) > ubiquitin-ligase E3 activities > RING-domain E3 ligase activities
